# KEGG_LEGUMAIN

Organism: Populus trichocarpa
Source: PlantGSEA

legumain

Genes (3):
Potri.003G113300, Potri.006G232900, Potri.018G059400
